Organism: Setaria viridis
Source: MapMan bin assignment (PLAZA 5.0)

Factor (1):
LOC117839523

MapMan bin: Cellular respiration > oxidative phosphorylation > NADH dehydrogenase complex > assembly
Identifier: 2.4.1.5
Parent bin: Cellular respiration > oxidative phosphorylation > NADH dehydrogenase complex
Child terms with annotated genes: Cellular respiration > oxidative phosphorylation > NADH dehydrogenase complex > assembly > assembly factor (CIAF1) (1)
